MDM4: predicted functional interactions
Reactome functional interaction network. Organism: Homo sapiens.

MDM4 has a predicted functional interaction (classifier score) with CDKN1A (0.92), E2F1 (0.92), HIPK2 (0.89), KPNA3 (0.89), MAGEA1 (0.89), PRKAA1 (0.90), PSMC5 (0.89), TP73 (0.93).